Pathway: Non-homologous end-joining - Notechis scutatus (mainland tiger snake)
KEGG pathway nss03450
Organism: Notechis scutatus (mainland tiger snake) (Eukaryotes > Animals > Reptiles > Squamata)
Genes are placed on KEGG's reference pathway by orthology. The organism may not use every step.
Class: Genetic Information Processing > Replication and repair

## Genes
DNTT (113414037): DNA nucleotidylexotransferase isoform X1 [K00977; EC 2.7.7.31]
POLL (113413733): DNA polymerase lambda isoform X1 [K03512; EC 2.7.7.7, 4.2.99.-]
POLM (113430107): DNA-directed DNA/RNA polymerase mu [K03513; EC 2.7.7.7]
FEN1 (113421927): flap endonuclease-1 [K04799; EC 3.1.-.-]
PRKDC (113413841): DNA-dependent protein kinase catalytic subunit [K06642; EC 2.7.11.1]
LIG4 (113419575): DNA ligase 4 [K10777; EC 6.5.1.1]
MRE11 (113420112): double-strand break repair protein MRE11 [K10865]
RAD50 (113425445): DNA repair protein RAD50 [K10866; EC 3.6.-.-]
XRCC6 (113432682): ATP-dependent DNA helicase 2 subunit 1 [K10884]
XRCC5 (113410781): ATP-dependent DNA helicase 2 subunit 2 [K10885]
XRCC4 (113414965): DNA-repair protein XRCC4 [K10886]
DCLRE1C (113421952): DNA cross-link repair 1C protein [K10887; EC 3.1.-.-]
NHEJ1 (113410813): non-homologous end-joining factor 1 [K10980]
